23S rRNA modification in Methylocystis SC2

Genome GCF_000304315.1 (Alphaproteobacteria); 6 of 12 orthologous groups present.

- RlmE, 23S rRNA U2552 (ribose-2'-O)-methylase RlmE/FtsJ (COG0293; EC 2.1.1.166): BN69_RS08480 (WP_014891174.1, 232 aa)
- RlmH, 23S rRNA pseudoU1915 N3-methylase RlmH (COG1576; EC 2.1.1.177): BN69_RS02955 (WP_014890059.1, 159 aa)
- RlmJ, 23S rRNA A2030 N6-methylase RlmJ (COG2961; EC 2.1.1.266): BN69_RS17895 (WP_014893064.1, 281 aa)
- RlmK, 23S rRNA G2069 N7-methylase RlmK or C1962 C5-methylase RlmI (COG1092; EC 2.1.1.264): BN69_RS13860 (WP_014892254.1, 206 aa)
- RlmN, 23S rRNA A2503 and tRNA A37 adenine C2-methylase RlmN (COG0820; EC 2.1.1.192): BN69_RS02560 (WP_014889979.1, 396 aa)
- RluA, 23S rRNA- or tRNA-specific pseudouridine synthase RluA (COG0564; EC 5.4.99.28;EC 5.4.99.29): BN69_RS08630 (WP_014891203.1, 340 aa), BN69_RS08775 (WP_014891235.1, 356 aa), BN69_RS15355 (WP_014892558.1, 229 aa)
Not found in this genome: RlmF (COG3129), RlmL (COG0116), RlmM (COG2933), RlhA (COG0826), MrnC (COG1939), YhaM (COG3481)
